Phytic acid biosynthesis

Organism: Oryza punctata
Source: Plant Reactome R-OPU-9640027; GO: myo-inositol hexakisphosphate biosynthetic process (GO:0010264)

Inferred computationally, by protein orthology, from the curated rice pathway; names of forms and residue numbers follow that pathway's proteins.

Parent pathway: Secondary metabolism
Contains the pathways:
- Phytic acid biosynthesis (lipid-independent)

Members (sub-pathways included) (10): OPUNC02G14440, OPUNC02G16670, OPUNC02G34650, OPUNC03G06510, OPUNC03G09010, OPUNC03G22690, OPUNC03G29770, OPUNC09G15050, OPUNC10G00230, OPUNC10G17990